Organism: Methylobacterium symbioticum. Proteins placed by automatic annotation (unreviewed entries).

Sub-pathway: D-alanine from L-alanine
Step 1 of 1: alanine racemase (EC 5.1.1.1). Genes: alr_1 (MET9862_01390, A0A509E9D2), alr_2 (MET9862_02143, A0A509EBM5)
  L-alanine = D-alanine [RHEA:20249]

Pathway: D-alanine biosynthesis (amino-acid biosynthesis) in Methylobacterium symbioticum.
